Proline biosynthesis in Sutterella megalosphaeroides 6FBBBH3

Genome GCF_003609995.1 (Betaproteobacteria); 3 of 4 orthologous groups present.

- ProB, Glutamate 5-kinase (COG0263; EC 2.7.2.11): S6FBBBH3_RS02210 (WP_120176221.1, 371 aa)
- ProA, Gamma-glutamyl phosphate reductase (COG0014; EC 1.2.1.41): S6FBBBH3_RS03320 (WP_120176402.1, 426 aa)
- ProC, Pyrroline-5-carboxylate reductase (COG0345; EC 1.5.1.2): S6FBBBH3_RS03240 (WP_120176387.1, 268 aa)
Not found in this genome: OCDMu (COG2423)
